Organism: Methyloceanibacter stevinii. Proteins placed by automatic annotation (unreviewed entries).

Sub-pathway: AMP from ADP
Step 1 of 1: adenylate kinase (EC 2.7.4.3). Genes: adk (AUC70_07560, A0A1E3VLW2)
  AMP + ATP = 2 ADP [RHEA:12973]

Sub-pathway: AMP from adenine
Step 1 of 1: adenine phosphoribosyltransferase (EC 2.4.2.7). Genes: apt (AUC70_13685, A0A1E3VTH5)
  AMP + diphosphate = 5-phospho-alpha-D-ribose 1-diphosphate + adenine [RHEA:16609]

Pathway: AMP biosynthesis via salvage pathway (purine metabolism) in Methyloceanibacter stevinii.
